Organism: Corynebacterium pollutisoli. Proteins placed by automatic annotation (unreviewed entries).

Sub-pathway: menaquinol from 1,4-dihydroxy-2-naphthoate
Step 1 of 2: 1,4-dihydroxy-2-naphthoate polyprenyltransferase (EC 2.5.1.74). Genes: menA (SAMN06295981_2431, A0A1X7KCL4)
  an all-trans-polyprenyl diphosphate + 1,4-dihydroxy-2-naphthoate + H(+) = a 2-demethylmenaquinol + CO2 + diphosphate [RHEA:26478]
Step 2 of 2: demethylmenaquinone methyltransferase (EC 2.1.1.163). Genes: menG (SAMN06295981_2445, A0A1X7KCU7)
  a 2-demethylmenaquinol + S-adenosyl-L-methionine = a menaquinol + S-adenosyl-L-homocysteine + H(+) [RHEA:42640]

Not placed at a step:
Member: o-succinylbenzoate synthase (EC 4.2.1.113). Genes: menC (SAMN06295981_2440, A0A1X7KC25)
  (1R,6R)-6-hydroxy-2-succinyl-cyclohexa-2,4-diene-1-carboxylate = 2-succinylbenzoate + H2O [RHEA:10196]
Member: 2-succinyl-5-enolpyruvyl-6-hydroxy-3-cyclohexene-1-carboxylic-acid synthase (EC 2.2.1.9). Genes: menD (SAMN06295981_2442, A0A1X7KDW3)
  isochorismate + 2-oxoglutarate + H(+) = 5-enolpyruvoyl-6-hydroxy-2-succinyl-cyclohex-3-ene-1-carboxylate + CO2 [RHEA:25593]
Member: 1,4-dihydroxy-2-naphthoyl-CoA synthase (EC 4.1.3.36). Genes: menB (SAMN06295981_2438, A0A1X7KC93)
  2-succinylbenzoyl-CoA + H(+) = 1,4-dihydroxy-2-naphthoyl-CoA + H2O [RHEA:26562]

Pathway: menaquinone biosynthesis (quinol/quinone metabolism) in Corynebacterium pollutisoli.
